Organism: Mus musculus
Source: Rat Genome Database disease ontology annotations
Evidence codes: ISO sequence orthology

Genes annotated directly (1):
- Cfap206 (cilia and flagella associated protein 206): ISO from ClinVar; ISO from OMIM

Disease: spermatogenic failure 102
A spermatogenic failure characterized by male infertility due to oligoasthenoteratozoospermia with sperm in reduced concentration that are immotile due to multiple morphologic abnormalities of the flagella, including absent, short, coiled, and irregular-caliber flagella that has material basis in homozygous mutation in the CFAP206 gene on chromosome 6q15.
Identifier: DOID:0070731
Synonyms: SPGF102
Parent terms: is a autosomal recessive disease; is a spermatogenic failure
